One subsystem of EMBL GEMs Pseudooceanicola atlanticus 22II s11g, a genome-scale metabolic model of Pseudooceanicola atlanticus 22II s11g: 3 reactions and 3 genes.
The model file names no subsystems; reactions are grouped by the subsystem or pathway that their identifiers have in BiGG, VMH, KEGG or MetaCyc, so a group may be only a fragment of its pathway.

1. HSDx, EC 1.1.1.3
   L-Homoserine + NAD+ <=> L-Aspartate 4-semialdehyde + H+ + NADH  (cytosol)
   Genes: HF937_RS01730 [WP_043749093_1]

2. L-allo-Threonine Aldolase, EC 4.1.2.5
   L-Allo-threonine => Acetaldehyde + Glycine  (cytosol)
   Genes: glyA [WP_043748173_1] or HF937_RS14215 [WP_043750420_1]

3. Threonine aldolase, EC 4.1.2.5
   L-Threonine => Acetaldehyde + Glycine  (cytosol)
   Genes: glyA [WP_043748173_1] or HF937_RS14215 [WP_043750420_1]

Genes: HF937_RS01730, glyA, HF937_RS14215

Subsystem: Glycine, serine, alanine, and threonine metabolism